A KEGG organism pathway
Organism: Thrips palmi (melon thrips) (Eukaryotes > Animals > Insects > other Insecta)
Genes are placed on KEGG's reference pathway by orthology. The organism may not use every step.

Genes:
- 117640178: heat shock 70 kDa protein cognate 4-like [K03283]
- 117641018: ribosome-associated molecular chaperone SSB1-like [K03283]
- 117641868: heat shock 70 kDa protein II-like isoform X1 [K03283]
- 117641869: heat shock 70 kDa protein II-like isoform X1 [K03283]
- 117641870: heat shock cognate 71 kDa protein-like [K03283]
- 117647546: heat shock 70 kDa protein cognate 4 [K03283]
- 117648478: chaperone protein DnaK-like [K03283]
- 117648480: chaperone protein DnaK-like [K03283]
- 117648682: heat shock 70 kDa protein-like [K03283]
- 117650314: heat shock 70 kDa protein cognate 2-like isoform X1 [K03283]
- 117651324: heat shock 70 kDa protein II-like [K03283]
- 117652813: heat shock 70 kDa protein-like isoform X1 [K03283]
- 117652815: heat shock 70 kDa protein II-like isoform X1 [K03283]
- 117653245: heat shock 70 kDa protein cognate 4-like isoform X1 [K03283]
- 117654448: heat shock protein 70 A1-like [K03283]
- 117654487: heat shock protein 68-like [K03283]
- 117654546: heat shock protein 70 A1-like [K03283]
- Bx42 (117639375): SNW domain-containing protein 1 [K06063]
- cyp33 (117650280): peptidyl-prolyl cis-trans isomerase E isoform X1 [K09564; EC 5.2.1.8]
- 117646497: peptidyl-prolyl cis-trans isomerase H [K09567; EC 5.2.1.8]
- Prp19 (117651677): pre-mRNA-processing factor 19 [K10599; EC 2.3.2.27]
- SmB (117639582): small nuclear ribonucleoprotein B and B' [K11086]
- SmD1 (117640220): small nuclear ribonucleoprotein D1 [K11087]
- SmD3 (117642354): small nuclear ribonucleoprotein D3 [K11088]
- U2A (117646319): U2 small nuclear ribonucleoprotein A' [K11092]
- snRNP-U1-70K (117653978): U1 small nuclear ribonucleoprotein 70kDa [K11093]
- snf (117653300): U2 small nuclear ribonucleoprotein B'' [K11094]
- snRNP-U1-C (117647280): U1 small nuclear ribonucleoprotein C [K11095]
- SmD2 (117652357): small nuclear ribonucleoprotein D2 [K11096]
- SmE (117650628): small nuclear ribonucleoprotein E [K11097]
- SmF (117650377): small nuclear ribonucleoprotein F [K11098]
- SNRPG (117653484): small nuclear ribonucleoprotein G [K11099]
- 117654428: U4/U6.U5 tri-snRNP-associated protein 1 [K11984]
- 117640126: U6 snRNA-associated Sm-like protein LSm2 [K12621]
- LSm3 (117651010): U6 snRNA-associated Sm-like protein LSm3 [K12622]
- 117639605: U6 snRNA-associated Sm-like protein LSm4 [K12623]
- 117653070: U6 snRNA-associated Sm-like protein LSm5 [K12624]
- 117646768: U6 snRNA-associated Sm-like protein LSm6 [K12625]
- LSm7 (117638935): U6 snRNA-associated Sm-like protein LSm7 [K12626]
- 117653450: U6 snRNA-associated Sm-like protein LSm8 [K12627]
- U4-U6-60K (117641690): U4/U6 small nuclear ribonucleoprotein PRP4 [K12662]
- Cypl (117640159): peptidyl-prolyl cis-trans isomerase-like 1 [K12733; EC 5.2.1.8]
- Prp5 (117650760): probable ATP-dependent RNA helicase DDX46 [K12811; EC 5.6.2.7]
- Hel25E (117647509): ATP-dependent RNA helicase WM6 [K12812; EC 5.6.2.7]
- l(2)37Cb (117647027): pre-mRNA-splicing factor ATP-dependent RNA helicase DHX16 [K12813; EC 5.6.2.6]
- l(1)G0007 (117651300): pre-mRNA-splicing factor ATP-dependent RNA helicase PRP16 [K12815; EC 5.6.2.6]
- 117647031: pre-mRNA-processing factor 17 [K12816]
- Prp18 (117654113): pre-mRNA-splicing factor 18 [K12817]
- pea (117646643): LOW QUALITY PROTEIN: ATP-dependent RNA helicase DHX8 [K12818; EC 5.6.2.6]
- Slu7 (117647253): pre-mRNA-processing factor SLU7 [K12819]
- Dhx15 (117647608): putative pre-mRNA-splicing factor ATP-dependent RNA helicase PRP1 [K12820; EC 5.6.2.6]
- Prp40 (117643685): pre-mRNA-processing factor 40 [K12821]
- 117647114: RNA-binding protein 25 [K12822]
- 117644538: ATP-dependent RNA helicase p62-like isoform X1 [K12823; EC 5.6.2.7]
- 117645505: ATP-dependent RNA helicase dbp2-like isoform X1 [K12823; EC 5.6.2.7]
- 117641275: transcription elongation regulator 1 [K12824]
- Sf3a1 (117649154): splicing factor 3A subunit 1 [K12825]
- Sf3a2 (117651250): splicing factor 3A subunit 2 [K12826]
- noi (117652406): splicing factor 3A subunit 3 [K12827]
- Sf3b1 (117646493): splicing factor 3B subunit 1 isoform X1 [K12828]
- Sf3b2 (117650361): splicing factor 3B subunit 2 [K12829]
- Sf3b3 (117651759): splicing factor 3B subunit 3 [K12830]
- Spx (117649047): splicing factor 3B subunit 4 [K12831]
- Sf3b5 (117645993): splicing factor 3B subunit 5 [K12832]
- Sf3b6 (117646015): pre-mRNA branch site protein p14 [K12833]
- Phf5a (117644294): PHD finger-like domain-containing protein 5A [K12834]
- 117645832: ATP-dependent RNA helicase DDX42 isoform X1 [K12835; EC 5.6.2.7]
- U2af38 (117645654): splicing factor U2AF 35 kDa subunit [K12836]
- U2af50 (117646545): splicing factor U2AF 65 kDa subunit [K12837]
- hfp (117641530): poly(U)-binding-splicing factor PUF60 [K12838]
- Spf30 (117652292): survival of motor neuron-related-splicing factor 30 [K12839]
- Spf45 (117642078): splicing factor 45 [K12840]
- scaf6 (117653392): calcium homeostasis endoplasmic reticulum protein [K12841]
- 117648625: U2-associated protein SR140 [K12842]
- Prp3 (117640903): U4/U6 small nuclear ribonucleoprotein PRP3 [K12843]
- Prp31 (117651784): U4/U6 small nuclear ribonucleoprotein PRP31 [K12844]
- hoip (117650260): NHP2-like protein 1 homolog [K12845]
- ytr (117641584): U4/U6.U5 tri-snRNP-associated protein 3 [K12846]
- Usp39 (117646997): U4/U6.U5 tri-snRNP-associated protein 2 [K12847]
- 117651307: U4/U6.U5 tri-snRNP component SNU23 [K12848]
- Prp38 (117648670): pre-mRNA-splicing factor 38A [K12849]
- 117641145: pre-mRNA-splicing factor 38B [K12850]
- 117645942: 116 kDa U5 small nuclear ribonucleoprotein component [K12852]
- l(3)72Ab (117646985): putative U5 small nuclear ribonucleoprotein 200 kDa helicase isoform X1 [K12854; EC 5.6.2.6]
- Prp6 (117643395): pre-mRNA-processing factor 6 [K12855]
- Prp8 (117639777): pre-mRNA-processing factor 8 [K12856]
- 117640841: Prp8 binding protein [K12857]
- 117646979: probable ATP-dependent RNA helicase DDX23 [K12858; EC 5.6.2.7]
- Dim1 (117648368): U5 snRNP protein, DIM1 family [K12859]
- Cdc5 (117647657): cell division cycle 5-like protein [K12860]
- BCAS2 (117641864): pre-mRNA-splicing factor SPF27 [K12861]
- Tango4 (117652644): pleiotropic regulator 1 [K12862]
- c12.1 (117651732): protein CWC15 [K12863]
- 117643770: beta-catenin-like protein 1 [K12864]
- PQBP1 (117651788): polyglutamine-binding protein 1 [K12865]
- 117643542: WW domain-binding protein 11 [K12866]
- fand (117639781): pre-mRNA-splicing factor SYF1 [K12867]
- 117645711: pre-mRNA-splicing factor SYF2 [K12868]
- crn (117640441): protein crooked neck [K12869]
- 117645204: pre-mRNA-splicing factor ISY1 [K12870]
- 117649790: coiled-coil domain-containing protein 12 [K12871]
- 117653141: pre-mRNA-splicing factor RBM22/SLT11 [K12872]
- l(1)10Bb (117650073): bud site selection protein 31 [K12873]
- 117643662: intron-binding protein aquarius [K12874]
- 117647530: apoptotic chromatin condensation inducer in the nucleus [K12875]
- tsu (117646824): RNA-binding protein 8A [K12876]
- mago (117645364): protein mago nashi [K12877]
- Hpr1 (117651078): THO complex subunit 1 [K12878]
- tho2 (117646795): THO complex subunit 2 [K12879]
- tex (117641013): THO complex subunit 3 [K12880]
- Ref1 (117645166): THO complex subunit 4 [K12881]
- Cbp80 (117645554): nuclear cap-binding protein subunit 1 [K12882]
- Cbp20 (117643280): nuclear cap-binding protein subunit 2 [K12883]
- HnRNP-K (117642701): heterogeneous nuclear ribonucleoprotein K [K12886]
- SF2 (117642673): serine/arginine-rich splicing factor 1 [K12890]
- SC35 (117650003): serine/arginine-rich splicing factor 2/8 [K12891]
- B52 (117649334): serine/arginine-rich splicing factor 4/5/6 [K12893]
- 117638911: serine/arginine-rich splicing factor 7 [K12896]
- 117649939: transformer-2 protein homolog alpha-like isoform X1 [K12897]
- 117651384: eukaryotic initiation factor 4A-III [K13025; EC 5.6.2.7]
- 117653336: splicing factor 1 [K13095]
- 117649225: RNA-binding protein FUS [K13098]
- 117646473: G patch domain and KOW motifs-containing protein [K13101]
- 117647550: pre-mRNA-splicing factor CWC26 [K13106]
- 117641635: RNA-binding motif protein, X-linked 2 [K13107]
- 117652624: smad nuclear-interacting protein 1 [K13108]
- thoc5 (117644430): THO complex subunit 5 [K13174]
- thoc6 (117651700): THO complex subunit 6 [K13175]
- thoc7 (117652863): THO complex subunit 7 [K13176]
- 117640754: U5 spliceosomal RNA [K14279]
- 117641904: U5 spliceosomal RNA [K14279]
- 117653918: protein CASC3 [K14323]
- Cwc25 (117639196): pre-mRNA-splicing factor CWC25 [K28450]
- 117645240: splicing factor YJU2 [K28527]

The pathway described above: Spliceosome - Thrips palmi (melon thrips)
KEGG pathway tpal03040
Class: Genetic Information Processing > Transcription
